S-adenosyl-L-methionine biosynthesis in Flagellimonas maritima

Class: Amino-acid biosynthesis. Proteins placed by automatic annotation (unreviewed entries).

Sub-pathway: S-adenosyl-L-methionine from L-methionine
Step 1 of 1: methionine adenosyltransferase (EC 2.5.1.6). Genes: metK (HME9304_02240, A0A2Z4LV24)
  L-methionine + ATP + H2O = S-adenosyl-L-methionine + phosphate + diphosphate [RHEA:21080]
